Organism: Secale cereale
Source: MapMan bin assignment (PLAZA 5.0)

CCT chaperonin complex (16):
GWHGASIY022942, GWHGASIY034312, GWHGASIY034327, GWHGASIY043377, GWHGASIY002800, GWHGASIY019733, GWHGASIY038100, GWHGASIY020554, GWHGASIY021179, GWHGASIY039743, GWHGASIY034362, GWHGASIY027656, GWHGASIY042243, GWHGASIY021168, GWHGASIY040085, GWHGASIY002813

Prefoldin co-chaperone complex (8):
GWHGASIY014012, GWHGASIY035805, GWHGASIY024858, GWHGASIY022592, GWHGASIY001907, GWHGASIY008109, GWHGASIY022593, GWHGASIY028140

Post-CCT pathway (13):
GWHGASIY000221, GWHGASIY002240, GWHGASIY002246, GWHGASIY005389, GWHGASIY012200, GWHGASIY012209, GWHGASIY013037, GWHGASIY024075, GWHGASIY024282, GWHGASIY034053, GWHGASIY034936, GWHGASIY037408, GWHGASIY042266

MapMan bin: Cytoskeleton organisation > actin and tubulin folding
Identifier: 20.3
Parent bin: Cytoskeleton organisation
Child terms with annotated genes: Cytoskeleton organisation > actin and tubulin folding > CCT chaperonin folding complex (16); Cytoskeleton organisation > actin and tubulin folding > Prefoldin co-chaperone complex (8); Cytoskeleton organisation > actin and tubulin folding > post-CCT Tubulin folding pathway (13)
